# Photosynthesis > photorespiration > glycine decarboxylase complex > aminomethyltransferase component T-protein

Organism: Oryza brachyantha
Source: MapMan bin assignment (PLAZA 5.0)

Genes assigned to this bin (1):
- OB04G32760

Identifier: 1.3.4.2
Parent bin: Photosynthesis > photorespiration > glycine decarboxylase complex
